Organism: Oryza brachyantha
Source: MapMan bin assignment (PLAZA 5.0)

Genes assigned to this bin (1):
- OB05G12200

MapMan bin: Chromatin organisation > post-translational histone modification > histone lysine methylation > histone methylation reader activities > histone H3K9 methylation reader (AGDP1)
Identifier: 12.3.3.9.1
Parent bin: Chromatin organisation > post-translational histone modification > histone lysine methylation > histone methylation reader activities
